PARPBP: predicted functional interactions
Reactome functional interaction network. Organism: Homo sapiens.

- PARPBP has a predicted functional interaction (classifier score) with BLM (0.92), BRIP1 (0.89), CDK1 (0.94), DTL (0.92), ERCC6L (0.90), EXO1 (0.92), FANCB (0.90), FANCD2 (0.91), FANCI (0.91), FBXO5 (0.93), FOXM1 (0.88), MCM10 (0.94), NEIL3 (0.89), PCNA (0.89), POLQ (0.95), RAD18 (0.90), RAD51 (0.94), RAD51AP1 (0.95), RAD54L (0.90), RFC3 (0.90), RFC5 (0.92), TIMELESS (0.92), TOP2A (0.93), UBE2T (0.88), UHRF1 (0.88), WDHD1 (0.92), XRCC2 (0.88).